One subsystem of Mouse-GEM, a genome-scale metabolic model of Mus musculus, version 2.1.0: 93 reactions and 98 genes.

1. Phosphatidylinositol 4-Phosphate 3-Kinase, Endoplasmic Reticulum, EC 2.7.1.68
   1-phosphatidyl-1D-myo-inositol-4-phosphate + ATP => 1-phosphatidyl-1D-myo-inositol-3,4-bisphosphate + ADP + H+  (endoplasmic reticulum)
   Genes: Pik3c2b
   Evidence: PMID 9830063

2. 5-Diphosphoinositol pentakisphosphate diphosphohydrolase, EC 2.7.4.21
   5-pp-inspP5 + H2O => H+ + myo-inositol-hexakisphosphate + Pi  (nucleus)
   Genes: Ip6k2 or Ppip5k2 or Ip6k3 or Ppip5k1 or Ip6k1

3. ATP:1D-myo-inositol-1,3,4,6-tetrakisphosphate 5-phosphotransferase, EC 2.7.1.151
   1D-myo-inositol-1,3,4,6-tetrakisphosphate + ATP => 1D-myo-inositol-1,3,4,5,6-pentakisphosphate + ADP + H+  (nucleus)
   Genes: Ipmk

4. inositol-hexakisphosphate 5-kinase, EC 2.7.4.21
   1D-myo-inositol-bisdiphosphate-tetrakisphosphate + 2 H2O => 1D-myo-inositol-1,3,4,5,6-pentakisphosphate + H+ + Pi + PPi  (nucleus)
   Genes: Ip6k2 or Ppip5k2 or Ip6k3 or Ppip5k1 or Ip6k1

5. phosphoinositide phospholipase C (PI pool), EC 3.1.4.11
   H2O + PI pool => 1,2-diacylglycerol-LD-PI pool + H+ + inositol-1-phosphate  (cytosol)
   Genes: Plcb4 or Plch1 or Plcd4 or Plcg1 or Plcb2 or Plce1 or Plcz1 or Plch2 or Plcb3 or Plcd3 or Plcb1 or Plcd1 or Plcg2 or Plcxd2
   Evidence: PMID 11509606, 7356635

6. inositol-3-phosphate synthase (inositol-1-phosphate), EC 5.5.1.4
   inositol-1-phosphate => glucose-6-phosphate  (cytosol)
   Genes: Isyna1
   Evidence: PMID 12941308

7. 1D-myo-inositol-3-phosphate lyase (isomerizing), EC 5.5.1.4
   glucose-6-phosphate => 1D-myo-inositol-3-phosphate  (cytosol)
   Genes: Isyna1

8. 1D-myo-inositol 3-phosphate phosphohydrolase, EC 3.1.3.25
   1D-myo-inositol-3-phosphate + H2O => inositol + Pi  (cytosol)
   Genes: Impa1 or Impa2

9. myo-Inositol:oxygen oxidoreductase, EC 1.13.99.1
   inositol + O2 => glucuronate + H+ + H2O  (cytosol)
   Genes: Miox
   Evidence: PMID 15504367, 2226462, 6822903

10. 1D-myo-inositol 1-phosphate phosphohydrolase, EC 3.1.3.25
   H2O + inositol-1-phosphate => inositol + Pi  (cytosol)
   Genes: Impa1 or Impa2
   Evidence: PMID 1319157, 2829849, 2906139, 2999094

11. ATP:1-phosphatidyl-1D-myo-inositol 3-phosphotransferase, EC 2.7.1.137
   ATP + PI pool => 1-phosphatidyl-1D-myo-inositol-3-phosphate + ADP + H+  (cytosol)
   Genes: Pik3c3

12. 1-Phosphatidyl-1D-myo-inositol 3-phosphate 3-phosphohydrolase, EC 3.1.3.64
   1-phosphatidyl-1D-myo-inositol-3-phosphate + H2O => PI pool + Pi  (cytosol)
   Genes: Mtmr12 or Mtm1
   Evidence: PMID 7556092

13. ATP:1-Phosphatidyl-1D-myo-inositol 4-phosphotransferase, EC 2.7.1.67
   ATP + PI pool => 1-phosphatidyl-1D-myo-inositol-4-phosphate + ADP + H+  (cytosol)
   Genes: Pi4k2b or Pi4kb or Pi4k2a or Pi4ka
   Evidence: PMID 7556092

14. ATP:1-Phosphatidyl-1D-myo-inositol 4-phosphotransferase, EC 3.1.3.-
   1-phosphatidyl-1D-myo-inositol-4-phosphate + H2O => PI pool + Pi  (cytosol)
   Genes: Mtmr1 or Mtmr2 or Tns2 or Nt5dc3 or Fig4 or Ctdspl2 or Ptprq or Mtmr6 or Inppl1 or Pmpca or Inpp5f or Sacm1l
   Evidence: PMID 7556092

15. 1-phosphatidylinositol-4-phosphate 5-kinase (PI pool), EC 2.7.1.68
   ATP + PI pool => 1-phosphatidyl-1D-myo-inositol-5-phosphate + ADP + H+  (cytosol)
   Genes: Pip5k1b or Pip5k1a or Pip5kl1 or Pip5k1c
   Evidence: PMID 9211928, 10231032, 11493657, 10358929

16. ATP:1-phosphatidyl-1D-myo-inositol-5-phosphate 4-phosphotransferase, EC 2.7.1.149
   1-phosphatidyl-1D-myo-inositol-5-phosphate + ATP => ADP + H+ + phosphatidylinositol-4,5-bisphosphate  (cytosol)
   Genes: Pip4k2a or Pip4k2c or Pip4k2b
   Evidence: PMID 9356448, 7567999, 11756679, 9295334, 7556092

17. Phosphatidyl-myo-inositol-4,5-bisphosphate 4-phosphohydrolase, EC 3.1.3.36
   H2O + phosphatidylinositol-4,5-bisphosphate => 1-phosphatidyl-1D-myo-inositol-4-phosphate + Pi  (cytosol)
   Genes: Synj2 or Ocrl or Inpp5e or Synj1 or Inpp5b

18. ATP:1-phosphatidyl-1D-myo-inositol-4-phosphate 3-phosphotransferase, EC 2.7.1.154
   1-phosphatidyl-1D-myo-inositol-4-phosphate + ATP => 1-phosphatidyl-1D-myo-inositol-3,4-bisphosphate + ADP + H+  (cytosol)
   Genes: (Pik3c2a and Pik3c2b) or Pik3c2g or Pik3r5

19. 1-phosphatidyl-1D-myo-inositol-3,4-bisphosphate 4-phosphohydrolase, EC 3.1.3.66
   1-phosphatidyl-1D-myo-inositol-3,4-bisphosphate + H2O => 1-phosphatidyl-1D-myo-inositol-3-phosphate + Pi  (cytosol)
   Genes: Inpp4a or Inpp4b

20. ATP:1-phosphatidyl-1D-myo-inositol-3-phosphate 5-phosphotransferase, EC 2.7.1.150
   1-phosphatidyl-1D-myo-inositol-3-phosphate + ATP => 1-phosphatidyl-myo-inositol-3,5-bisphosphate + ADP + H+  (cytosol)
   Genes: Pikfyve
   Evidence: PMID 9211928, 10231032, 11493657, 10358929

21. 1-phosphatidyl-myo-inositol-3,5-bisphosphate hydrolysis, EC 3.1.3.-
   1-phosphatidyl-myo-inositol-3,5-bisphosphate + H2O => 1-phosphatidyl-1D-myo-inositol-3-phosphate + Pi  (cytosol)
   Genes: Mtmr7 or Mtmr1 or Mtmr2 or Tns2 or Nt5dc3 or Fig4 or Sgpp1 or Ctdspl2 or Ptprq or Mtmr6 or Dusp11 or Mtmr14 or Inppl1 or Pmpca or Inpp5f or Asb12 or Plpp6 or Sacm1l or Mdp1

22. 1-phosphatidylinositol-4-phosphate 5-kinase, EC 2.7.1.68
   1-phosphatidyl-1D-myo-inositol-3-phosphate + ATP => 1-phosphatidyl-1D-myo-inositol-3,4-bisphosphate + ADP + H+  (cytosol)
   Genes: Pip5k1b or Pip5k1a or Pip5kl1 or Pip5k1c

23. 1-Phosphatidyl-1D-myo-inositol 3,4-bisphosphate 3-phosphohydrolase, EC 3.1.3.67
   1-phosphatidyl-1D-myo-inositol-3,4-bisphosphate + H2O => 1-phosphatidyl-1D-myo-inositol-4-phosphate + Pi  (cytosol)
   Genes: Tpte or Pten

24. ATP:1-phosphatidyl-1D-myo-inositol-4-phosphate 5-phosphotransferase, EC 2.7.1.68
   1-phosphatidyl-1D-myo-inositol-4-phosphate + ATP => ADP + H+ + phosphatidylinositol-4,5-bisphosphate  (cytosol)
   Genes: Pip5k1b or Pip5k1a or Pip5kl1 or Pip5k1c

25. 1-phosphatidyl-1D-myo-inositol-4,5-bisphosphate 4-phosphohydrolase, EC 3.1.3.78
   H2O + phosphatidylinositol-4,5-bisphosphate => 1-phosphatidyl-1D-myo-inositol-5-phosphate + Pi  (cytosol)
   Genes: Pip4p2 or Pip4p1

26. phosphatidylinositol-3,4,5-trisphosphate 3-phosphatase, EC 3.1.3.67
   1-phosphatidyl-1D-myo-inositol-5-phosphate + H2O => PI pool + Pi  (cytosol)
   Genes: Tpte or Pten
   Evidence: PMID 7556092, 9367831

27. phosphatidylinositol 3-kinase (1-phosphatidyl-1D-myo-inositol-5-phosphate), EC 2.7.1.137
   1-phosphatidyl-1D-myo-inositol-5-phosphate + ATP => 1-phosphatidyl-myo-inositol-3,5-bisphosphate + ADP + H+  (cytosol)
   Genes: Pik3c3
   Evidence: PMID 9211928, 9043658, 11493657, 10358929

28. phosphatidylinositol 3-kinase (1-phosphatidyl-1D-myo-inositol-5-phosphate), EC 2.7.1.137
   1-phosphatidyl-1D-myo-inositol-5-phosphate + ATP => ADP + H+ + phosphatidylinositol-3,5-bisphosphate  (cytosol)
   Genes: Pik3c3

29. phosphatidylinositol-3,5-bisphosphate hydrolysis, EC 3.1.3.-
   H2O + phosphatidylinositol-3,5-bisphosphate => 1-phosphatidyl-1D-myo-inositol-5-phosphate + Pi  (cytosol)
   Genes: Mtmr7 or Phpt1 or Mtmr1 or Mtmr2 or Tns2 or Nt5dc3 or Fig4 or Nt5c or Ctdspl2 or Ptprq or Mtmr6 or Mtmr14 or Inppl1 or Pmpca or Inpp5f or Nt5m or Plpp6 or Sacm1l or Mdp1
   Evidence: PMID 7556092

30. 1-phosphatidylinositol-4-phosphate 5-kinase, EC 2.7.1.68
   ATP + phosphatidylinositol-3,5-bisphosphate => ADP + H+ + phosphatidylinositol-3,4,5-trisphosphate  (cytosol)
   Genes: Pip5k1a or Pip5kl1 or Pip5k1c
   Evidence: PMID 9211928, 10231032, 11493657, 10358929

31. Phosphatidylinositol-3,4,5-trisphosphate 3-phosphohydrolase, EC 3.1.3.67
   H2O + phosphatidylinositol-3,4,5-trisphosphate => phosphatidylinositol-4,5-bisphosphate + Pi  (cytosol)
   Genes: Tpte or Pten

32. ATP:1-phosphatidyl-1D-myo-inositol-4,5-bisphosphate 3-phosphotransferase, EC 2.7.1.153
   ATP + phosphatidylinositol-4,5-bisphosphate => ADP + H+ + phosphatidylinositol-3,4,5-trisphosphate  (cytosol)
   Genes: (Pik3ca and Pik3r1) or Pik3cb or Pik3r2 or Pik3cg or Pik3r3 or Pik3r5 or Pik3cd

33. 1-phosphatidyl-1D-myo-inositol-3,4,5-trisphosphate 5-phosphohydrolase, EC 3.1.3.-
   H2O + phosphatidylinositol-3,4,5-trisphosphate => 1-phosphatidyl-1D-myo-inositol-3,4-bisphosphate + Pi  (cytosol)
   Genes: Mtmr7 or Mtmr2 or Tns2 or Nt5dc3 or Fig4 or Ctdspl2 or Ptprq or Mtmr6 or Inppl1 or Inpp5f or Asb12 or Plpp6 or Sacm1l or Mdp1
   Evidence: PMID 7556092

34. 1-phosphatidylinositol-4-phosphate 5-kinase, EC 2.7.1.68
   1-phosphatidyl-1D-myo-inositol-3,4-bisphosphate + ATP => ADP + H+ + phosphatidylinositol-3,4,5-trisphosphate  (cytosol)
   Genes: Pip5k1b or Pip5k1a or Pip5kl1 or Pip5k1c
   Evidence: PMID 9211928, 10231032, 11493657, 10358929

35. phosphatidylinositol-3,4,5-trisphosphate 3-phosphatase, EC 3.1.3.67
   H2O + phosphatidylinositol-3,4,5-trisphosphate => phosphatidylinositol-3,5-bisphosphate + Pi  (cytosol)
   Genes: Tpte or Pten
   Evidence: PMID 7556092

36. 1-Phosphatidyl-1D-myo-inositol-4,5-bisphosphate inositoltrisphosphohydrolase, EC 3.1.4.11
   H2O + phosphatidylinositol-4,5-bisphosphate => 1,2-diacylglycerol-LD-PI pool + D-myo-inositol-1,4,5-trisphosphate + H+  (cytosol)
   Genes: Plcb4 or Plch1 or Plcd4 or Plcg1 or Plcb2 or Plce1 or Plcz1 or Plch2 or Plcb3 or Plcd3 or Plcb1 or Plcd1 or Plcg2 or Plcxd2

37. D-myo-Inositol-1,4,5-trisphosphate 5-phosphohydrolase, EC 3.1.3.56
   D-myo-inositol-1,4,5-trisphosphate + H2O => 1D-myo-inositol-1,4-bisphosphate + Pi  (cytosol)
   Genes: Inpp5a or Inpp5k or Inpp5j

38. D-myo-Inositol-1,4-bisphosphate 1-phosphohydrolase, EC 3.1.3.57
   1D-myo-inositol-1,4-bisphosphate + H2O => 1D-myo-inositol-4-phosphate + Pi  (cytosol)
   Genes: Inpp1

39. 1D-myo-inositol 4-phosphate phosphohydrolase, EC 3.1.3.25
   1D-myo-inositol-4-phosphate + H2O => inositol + Pi  (cytosol)
   Genes: Impa1 or Impa2

40. 1D-myo-inositol-1,4-bisphosphate hydrolysis
   1D-myo-inositol-1,4-bisphosphate + H2O => inositol-1-phosphate + Pi  (cytosol)

41. ATP:1D-myo-inositol-1,4,5-trisphosphate 3-phosphotransferase, EC 2.7.1.127
   ATP + D-myo-inositol-1,4,5-trisphosphate => 1D-myo-inositol-1,3,4,5-tetrakisphosphate + ADP + H+  (cytosol)
   Genes: Itpkc or Itpka or Itpkb

42. D-myo-Inositol 1,3,4,5-tetrakisphosphate 3-phosphohydrolase, EC 3.1.3.62
   1D-myo-inositol-1,3,4,5-tetrakisphosphate + H2O => D-myo-inositol-1,4,5-trisphosphate + Pi  (cytosol)
   Genes: Minpp1

43. ATP:1D-myo-inositol-1,4,5-trisphosphate 6-phosphotransferase, EC 2.7.1.151
   ATP + D-myo-inositol-1,4,5-trisphosphate => 1D-myo-inositol-1,4,5,6-tetrakisphosphate + ADP + H+  (cytosol)
   Genes: Ipmk

44. ATP:1D-myo-inositol-1,4,5,6-tetrakisphosphate 3-phosphotransferase, EC 2.7.1.151
   1D-myo-inositol-1,4,5,6-tetrakisphosphate + ATP => 1D-myo-inositol-1,3,4,5,6-pentakisphosphate + ADP + H+  (cytosol)
   Genes: Ipmk

45. ATP:1D-myo-inositol-3,4,5,6-tetrakisphosphate 1-phosphotransferase, EC 2.7.1.134
   1D-myo-inositol-1,3,4,5,6-pentakisphosphate + ADP + H+ <=> 1D-myo-inositol-3,4,5,6-tetrakisphosphate + ATP  (cytosol)
   Genes: Itpk1

46. ATP:1D-myo-inositol 1,3,4,5,6-pentakisphosphate 2-phosphotransferase, EC 2.7.1.158
   1D-myo-inositol-1,3,4,5,6-pentakisphosphate + ATP => ADP + H+ + myo-inositol-hexakisphosphate  (cytosol)
   Genes: Ippk

47. ATP:1D-myo-inositol-hexakisphosphate 5-phosphotransferase, EC 2.7.4.21
   ATP + myo-inositol-hexakisphosphate => 5-pp-inspP5 + ADP  (cytosol)
   Genes: Ip6k2 or Ppip5k2 or Ip6k3 or Ppip5k1 or Ip6k1

48. 5-Diphosphoinositol pentakisphosphate diphosphohydrolase, EC 3.6.1.52
   5-pp-inspP5 + H2O => H+ + myo-inositol-hexakisphosphate + Pi  (cytosol)
   Genes: Nudt10 or Nudt4 or Nudt11 or Nudt3

49. ATP:1D-myo-inositol-5-diphosphate-pentakisphosphate phosphotransferase, EC 2.7.4.24
   5-pp-inspP5 + ATP => 1D-myo-inositol-bisdiphosphate-tetrakisphosphate + ADP  (cytosol)
   Genes: Ppip5k2 or Ppip5k1

50. inositol-hexakisphosphate 5-kinase, EC 2.7.4.21
   1D-myo-inositol-bisdiphosphate-tetrakisphosphate + 2 H2O => 1D-myo-inositol-1,3,4,5,6-pentakisphosphate + H+ + Pi + PPi  (cytosol)
   Genes: Ip6k2 or Ppip5k2 or Ip6k3 or Ppip5k1 or Ip6k1

51. inositol polyphosphate multikinase (1D-myo-inositol-1,3,4,5,6-pentakisphosphate), EC 2.7.1.-
   1D-myo-inositol-1,3,4,5,6-pentakisphosphate + H2O => 1D-myo-inositol-1,4,5,6-tetrakisphosphate + Pi  (cytosol)
   Genes: Ipmk

52. 1D-myo-inositol-1,4,5,6-tetrakisphosphate hydrolysis
   1D-myo-inositol-1,4,5,6-tetrakisphosphate + H2O => D-myo-inositol-1,4,5-trisphosphate + Pi  (cytosol)

53. D-myo-Inositol 1,3,4,5-tetrakisphosphate 5-phosphohydrolase, EC 3.1.3.56, 3.1.3.86
   1D-myo-inositol-1,3,4,5-tetrakisphosphate + H2O => 1D-myo-inositol-1,3,4-trisphosphate + Pi  (cytosol)
   Genes: Inpp5a or Inpp5k or Inpp5d or Inpp5j

54. ATP:1D-myo-inositol-1,3,4-trisphosphate 5-phosphotransferase, EC 2.7.1.159
   1D-myo-inositol-1,3,4-trisphosphate + ATP => 1D-myo-inositol-1,3,4,5-tetrakisphosphate + ADP + H+  (cytosol)
   Genes: Itpk1

55. ATP:1D-myo-inositol-1,3,4-trisphosphate 6-phosphotransferase, EC 2.7.1.159
   1D-myo-inositol-1,3,4-trisphosphate + ATP => 1D-myo-inositol-1,3,4,6-tetrakisphosphate + ADP + H+  (cytosol)
   Genes: Itpk1

56. ATP:1D-myo-inositol-1,3,4,6-tetrakisphosphate 5-phosphotransferase, EC 2.7.1.140
   1D-myo-inositol-1,3,4,6-tetrakisphosphate + ATP => 1D-myo-inositol-1,3,4,5,6-pentakisphosphate + ADP + H+  (cytosol)
   Genes: Ipmk

57. D-myo-Inositol 1,3,4-trisphosphate 1-phosphohydrolase, EC 3.1.3.57
   1D-myo-inositol-1,3,4-trisphosphate + H2O => 1D-myo-inositol-3,4-bisphosphate + Pi  (cytosol)
   Genes: Inpp1

58. D-myo-Inositol-3,4-bisphosphate 4-phosphohydrolase, EC 3.1.3.66
   1D-myo-inositol-3,4-bisphosphate + H2O => 1D-myo-inositol-3-phosphate + Pi  (cytosol)
   Genes: Inpp4a or Inpp4b

59. 1D-myo-inositol-1,3,4-trisphosphate hydrolysis
   1D-myo-inositol-1,3,4-trisphosphate + H2O => inositol-1,3-bisphosphate + Pi  (cytosol)

60. D-myo-Inositol-1,3-bisphosphate 3-phosphohydrolase, EC 3.1.3.64
   H2O + inositol-1,3-bisphosphate => inositol-1-phosphate + Pi  (cytosol)
   Genes: Mtm1

61. phosphoinositide phospholipase C (1-phosphatidyl-1D-myo-inositol-4-phosphate), EC 3.1.4.11
   1-phosphatidyl-1D-myo-inositol-4-phosphate + H2O => 1,2-diacylglycerol-LD-PI pool + 1D-myo-inositol-1,4-bisphosphate + H+  (cytosol)
   Genes: Plcb4 or Plch1 or Plcd4 or Plcg1 or Plcb2 or Plce1 or Plcz1 or Plch2 or Plcb3 or Plcd3 or Plcb1 or Plcd1 or Plcg2 or Plcxd2

62. 1-phosphatidylinositol-4-phosphate 5-kinase, EC 2.7.1.68
   1-phosphatidyl-1D-myo-inositol-3-phosphate + ATP => ADP + H+ + phosphatidylinositol-3,5-bisphosphate  (cytosol)
   Genes: Pip5k1b or Pip5k1a or Pip5kl1 or Pip5k1c

63. 1-phosphatidylinositol-4-phosphate 5-kinase (PI pool), EC 2.7.1.68
   ATP + PI pool => 1-phosphatidyl-1D-myo-inositol-5-phosphate + ADP + H+  (Golgi apparatus)
   Genes: Pip5k1b or Pip5k1a or Pip5kl1 or Pip5k1c
   Evidence: PMID 9211928, 10231032, 11493657, 10358929

64. phosphatidylinositol-3,4,5-trisphosphate 3-phosphatase, EC 3.1.3.67
   1-phosphatidyl-1D-myo-inositol-5-phosphate + H2O => PI pool + Pi  (Golgi apparatus)
   Genes: Tpte or Pten
   Evidence: PMID 7556092, 9367831

65. phosphatidylinositol 3-kinase (1-phosphatidyl-1D-myo-inositol-5-phosphate), EC 2.7.1.137
   1-phosphatidyl-1D-myo-inositol-5-phosphate + ATP => 1-phosphatidyl-myo-inositol-3,5-bisphosphate + ADP + H+  (Golgi apparatus)
   Genes: Pik3c3
   Evidence: PMID 9211928, 9043658, 11493657, 10358929

66. 1-phosphatidylinositol-4-phosphate 5-kinase (PI pool), EC 2.7.1.68
   ATP + PI pool => 1-phosphatidyl-1D-myo-inositol-5-phosphate + ADP + H+  (endoplasmic reticulum)
   Genes: Pip5k1b or Pip5k1a or Pip5kl1 or Pip5k1c
   Evidence: PMID 9211928, 10231032, 11493657, 10358929

67. phosphatidylinositol-3,4,5-trisphosphate 3-phosphatase, EC 3.1.3.67
   1-phosphatidyl-1D-myo-inositol-5-phosphate + H2O => PI pool + Pi  (endoplasmic reticulum)
   Genes: Tpte or Pten
   Evidence: PMID 7556092, 9367831

68. ATP:1-phosphatidyl-1D-myo-inositol 3-phosphotransferase, EC 2.7.1.154
   ATP + PI pool => 1-phosphatidyl-1D-myo-inositol-3-phosphate + ADP + H+  (endoplasmic reticulum)
   Genes: (Pik3c2a and Pik3c2b) or Pik3c2g

69. phosphatidylinositol 3-kinase (1-phosphatidyl-1D-myo-inositol-5-phosphate), EC 2.7.1.137
   1-phosphatidyl-1D-myo-inositol-5-phosphate + ATP => 1-phosphatidyl-myo-inositol-3,5-bisphosphate + ADP + H+  (endoplasmic reticulum)
   Genes: Pik3c3
   Evidence: PMID 9211928, 9043658, 11493657, 10358929

70. phosphatidylinositol-4-phosphate 3-kinase, EC 2.7.1.154
   1-phosphatidyl-1D-myo-inositol-5-phosphate + ATP => ADP + H+ + phosphatidylinositol-3,5-bisphosphate  (endoplasmic reticulum)
   Genes: (Pik3c2a and Pik3c2b) or Pik3c2g

71. inositol polyphosphate multikinase (1D-myo-inositol-1,3,4,5-tetrakisphosphate), EC 2.7.1.151
   1D-myo-inositol-1,3,4,5-tetrakisphosphate + ATP => 1D-myo-inositol-1,3,4,5,6-pentakisphosphate + ADP + H+  (nucleus)
   Genes: Ipmk

72. ATP:1D-myo-inositol-1,4,5,6-tetrakisphosphate 3-phosphotransferase, EC 2.7.1.151
   1D-myo-inositol-1,4,5,6-tetrakisphosphate + ATP => 1D-myo-inositol-1,3,4,5,6-pentakisphosphate + ADP + H+  (nucleus)
   Genes: Ipmk

73. ATP:1D-myo-inositol-1,4,5-trisphosphate 6-phosphotransferase, EC 2.7.1.151
   ATP + D-myo-inositol-1,4,5-trisphosphate => 1D-myo-inositol-1,4,5,6-tetrakisphosphate + ADP + H+  (nucleus)
   Genes: Ipmk

74. ATP:1D-myo-inositol-1,4,5-trisphosphate 3-phosphotransferase, EC 2.7.1.151
   ATP + D-myo-inositol-1,4,5-trisphosphate => 1D-myo-inositol-1,3,4,5-tetrakisphosphate + ADP + H+  (nucleus)
   Genes: Ipmk

75. Phosphatidylinositol-3,4,5-trisphosphate 3-phosphohydrolase, EC 3.1.3.67
   H2O + phosphatidylinositol-3,4,5-trisphosphate => phosphatidylinositol-4,5-bisphosphate + Pi  (nucleus)
   Genes: Pten

76. ATP:1-phosphatidyl-1D-myo-inositol-4,5-bisphosphate 3-phosphotransferase, EC 2.7.1.153
   ATP + phosphatidylinositol-4,5-bisphosphate => ADP + H+ + phosphatidylinositol-3,4,5-trisphosphate  (nucleus)
   Genes: Pik3cb or Pik3cg or Pik3ca or Pik3cd

77. 1-phosphatidyl-1D-myo-inositol-3,4,5-trisphosphate 5-phosphohydrolase, EC 3.1.3.36, 3.1.3.86
   H2O + phosphatidylinositol-3,4,5-trisphosphate => 1-phosphatidyl-1D-myo-inositol-3,4-bisphosphate + Pi  (nucleus)
   Genes: Inppl1 or Inpp5d

78. 1-Phosphatidyl-1D-myo-inositol 3,4-bisphosphate 3-phosphohydrolase, EC 3.1.3.64
   1-phosphatidyl-1D-myo-inositol-3,4-bisphosphate + H2O => 1-phosphatidyl-1D-myo-inositol-4-phosphate + Pi  (nucleus)
   Genes: Mtm1

79. ATP:1-phosphatidyl-1D-myo-inositol-4-phosphate 3-phosphotransferase, EC 2.7.1.154
   1-phosphatidyl-1D-myo-inositol-4-phosphate + ATP => 1-phosphatidyl-1D-myo-inositol-3,4-bisphosphate + ADP + H+  (nucleus)
   Genes: (Pik3c2a and Pik3c2b) or Pik3c2g

80. 1-phosphatidyl-1D-myo-inositol-3,4-bisphosphate 4-phosphohydrolase, EC 3.1.3.66
   1-phosphatidyl-1D-myo-inositol-3,4-bisphosphate + H2O => 1-phosphatidyl-1D-myo-inositol-3-phosphate + Pi  (nucleus)
   Genes: Inpp4a or Inpp4b

81. 1-Phosphatidyl-1D-myo-inositol 3-phosphate 3-phosphohydrolase, EC 3.1.3.64, 3.1.3.67
   1-phosphatidyl-1D-myo-inositol-3-phosphate + H2O => PI pool + Pi  (nucleus)
   Genes: Mtm1

82. ATP:1-phosphatidyl-1D-myo-inositol 3-phosphotransferase, EC 2.7.1.137
   ATP + PI pool => 1-phosphatidyl-1D-myo-inositol-3-phosphate + ADP + H+  (nucleus)
   Genes: Pik3c3

83. 1-phosphatidyl-1D-myo-inositol-3-phosphate phosphorylation, EC 2.7.1.68
   1-phosphatidyl-1D-myo-inositol-3-phosphate + ATP => 1-phosphatidyl-1D-myo-inositol-3,4-bisphosphate + ADP + H+  (nucleus)
   Genes: Pip5k1b or Pip5k1a or Pip5kl1 or Pip5k1c

84. 1-phosphatidyl-1D-myo-inositol-3,4-bisphosphate phosphorylation, EC 2.7.1.68
   1-phosphatidyl-1D-myo-inositol-3,4-bisphosphate + ATP => ADP + H+ + phosphatidylinositol-3,4,5-trisphosphate  (nucleus)
   Genes: Pip5k1b or Pip5k1a or Pip5kl1

85. ATP:1-Phosphatidyl-1D-myo-inositol 4-phosphotransferase, EC 2.7.1.67
   ATP + PI pool => 1-phosphatidyl-1D-myo-inositol-4-phosphate + ADP + H+  (nucleus)
   Genes: Pi4k2b or Pi4kb or Pi4k2a or Pi4ka

86. ATP:1-Phosphatidyl-1D-myo-inositol 4-phosphotransferase
   1-phosphatidyl-1D-myo-inositol-4-phosphate + H2O => PI pool + Pi  (nucleus)

87. PI pool phosphorylation, EC 2.7.1.68
   ATP + PI pool => 1-phosphatidyl-1D-myo-inositol-5-phosphate + ADP + H+  (nucleus)
   Genes: Pip5k1b or Pip5k1a or Pip5kl1 or Pip5k1c

88. ATP:1-phosphatidyl-1D-myo-inositol-5-phosphate 4-phosphotransferase, EC 2.7.1.149
   1-phosphatidyl-1D-myo-inositol-5-phosphate + ATP => ADP + H+ + phosphatidylinositol-4,5-bisphosphate  (nucleus)
   Genes: Pip4k2a or Pip4k2c or Pip4k2b

89. Phosphatidyl-myo-inositol-4,5-bisphosphate 4-phosphohydrolase, EC 3.1.3.36
   H2O + phosphatidylinositol-4,5-bisphosphate => 1-phosphatidyl-1D-myo-inositol-4-phosphate + Pi  (nucleus)
   Genes: Synj2 or Ocrl or Inpp5e or Synj1 or Inpp5b

90. ATP:1-phosphatidyl-1D-myo-inositol-4-phosphate 5-phosphotransferase, EC 2.7.1.68
   1-phosphatidyl-1D-myo-inositol-4-phosphate + ATP => ADP + H+ + phosphatidylinositol-4,5-bisphosphate  (nucleus)
   Genes: Pip5k1b or Pip5k1a or Pip5kl1 or Pip5k1c

91. 1-Phosphatidyl-1D-myo-inositol-4,5-bisphosphate inositoltrisphosphohydrolase, EC 3.1.4.11
   H2O + phosphatidylinositol-4,5-bisphosphate => 1,2-diacylglycerol-LD-PI pool + D-myo-inositol-1,4,5-trisphosphate + H+  (nucleus)
   Genes: Plcb4 or Plcd4 or Plcg1 or Plcb2 or Plce1 or Plcz1 or Plcb3 or Plcd3 or Plcb1 or Plcd1 or Plcg2

92. phospholipase C beta (1-phosphatidyl-1D-myo-inositol-4-phosphate), EC 3.1.4.11
   1-phosphatidyl-1D-myo-inositol-4-phosphate + H2O => 1,2-diacylglycerol-LD-PI pool + 1D-myo-inositol-1,4-bisphosphate + H+  (nucleus)
   Genes: Plcb1

93. phospholipase C beta (PI pool), EC 3.1.4.11
   H2O + PI pool => 1,2-diacylglycerol-LD-PI pool + H+ + inositol-1-phosphate  (nucleus)
   Genes: Plcb1

Genes: Plcb4, Plch1, Plcd4, Plcg1, Plcb2, Plce1, Plcz1, Plch2, Plcb3, Plcd3, Plcb1, Plcd1, Plcg2, Plcxd2, Pik3c2b, Isyna1, Miox, Impa1, Impa2, Pik3c3, Mtmr12, Mtm1, Pikfyve, Mtmr7, Mtmr1, Mtmr2, Tns2, Nt5dc3, Fig4, Sgpp1, Ctdspl2, Ptprq, Mtmr6, Dusp11, Mtmr14, Inppl1, Pmpca, Inpp5f, Asb12, Plpp6, Sacm1l, Mdp1, Pi4k2b, Pi4kb, Pi4k2a, Pi4ka, Pik3c2a, Pik3c2g, Pik3r5, Inpp4a, Inpp4b, Tpte, Pten, Pip5k1b, Pip5k1a, Pip5kl1, Pip5k1c, Synj2, Ocrl, Inpp5e, Synj1, Inpp5b, Pip4p2, Pip4p1, Pip4k2a, Pip4k2c, Pip4k2b, Pik3ca, Pik3r1, Pik3cb, Pik3r2, Pik3cg, Pik3r3, Pik3cd, Inpp5a, Inpp5k, Inpp5j, Inpp1, Itpkc, Itpka, Itpkb, Minpp1, Inpp5d, Itpk1, Ipmk, Ippk, Phpt1, Nt5c, Nt5m, Ip6k2, Ppip5k2, Ip6k3, Ppip5k1, Ip6k1, Nudt10, Nudt4, Nudt11, Nudt3

Subsystem: Inositol phosphate metabolism